Protein homeostasis > protein quality control > ER Quality Control (ERQC) machinery > BiP chaperone system > ERdj3B-BiP-SDF2 chaperone complex > chaperone component BiP
Digitaria exilis, MapMan bin assignment (PLAZA 5.0)

Identifier: 19.1.1.2.1.1
Parent bin: Protein homeostasis > protein quality control > ER Quality Control (ERQC) machinery > BiP chaperone system > ERdj3B-BiP-SDF2 chaperone complex

Genes assigned to this bin (8):
Dexi4A01G0020960, Dexi3B01G0012790, Dexi3B01G0013600, Dexi3A01G0013330, Dexi2A01G0012540, Dexi4B01G0020370, Dexi3A01G0012600, Dexi2B01G0011770
